Organism: Saccharum spontaneum
Source: MapMan bin assignment (PLAZA 5.0)

Genes assigned to this bin (2):
- Sspon.01G0004770-3D
- Sspon.01G0004770-2C

MapMan bin: RNA processing > mRNA silencing > miRNA pathway > HYL1-interacting scaffold factor (CARP9)
Identifier: 16.9.2.4
Parent bin: RNA processing > mRNA silencing > miRNA pathway
